A KEGG organism pathway
Organism: Pseudonaja textilis (eastern brown snake) (Eukaryotes > Animals > Reptiles > Squamata)
The steps and any description are KEGG's general ones. This genome's genes are matched to them by orthology.

Reaction sequence 1:
(1) L-Lysine => N6-(L-1,3-Dicarboxypropyl)-L-lysine. N6-(L-1,3-Dicarboxypropyl)-L-lysine + NADP+ + H2O <=> L-Lysine + 2-Oxoglutarate + NADPH + H+ (R00716, EC 1.5.1.8). Catalysed by alpha-aminoadipic semialdehyde synthase: AASS (113445073).
(2) N6-(L-1,3-Dicarboxypropyl)-L-lysine <=> L-2-Aminoadipate 6-semialdehyde. N6-(L-1,3-Dicarboxypropyl)-L-lysine + NAD+ + H2O <=> L-Glutamate + L-2-Aminoadipate 6-semialdehyde + NADH + H+ (R02313, EC 1.5.1.9). Catalysed by alpha-aminoadipic semialdehyde synthase: AASS.
(3) L-2-Aminoadipate 6-semialdehyde => L-2-Aminoadipate. L-2-Aminoadipate 6-semialdehyde + NAD+ + H2O <=> L-2-Aminoadipate + NADH + H+ (R03102, EC 1.2.1.31). Catalysed by aldehyde dehydrogenase family 7 member A1: ALDH7A1 (113449468). Alternatively: L-2-Aminoadipate 6-semialdehyde + NADP+ + H2O <=> L-2-Aminoadipate + NADPH + H+ (R03103, EC 1.2.1.31). Catalysed by aldehyde dehydrogenase family 7 member A1: ALDH7A1.
(4) L-2-Aminoadipate <=> 2-Oxoadipate. L-2-Aminoadipate + 2-Oxoglutarate <=> 2-Oxoadipate + L-Glutamate (R01939, EC 2.6.1.39). Catalysed by kynurenine/2-aminoadipate aminotransferase: AADAT (113435720).
(5) 2-Oxoadipate + Enzyme N6-(lipoyl)lysine => [Dihydrolipoyllysine-residue succinyltransferase] S-glutaryldihydrolipoyllysine. 2-Oxoadipate + Enzyme N6-(lipoyl)lysine <=> [Dihydrolipoyllysine-residue succinyltransferase] S-glutaryldihydrolipoyllysine + CO2 (R01940, EC 1.2.4.-). Catalysed by 2-oxoadipate dehydrogenase E1 component: DHTKD1 (113436373). Alternatively: 2-Oxoadipate + Thiamin diphosphate <=> 4-Carboxy-1-hydroxybutyryl-ThPP + CO2 (R13166, EC 1.2.4.-). Catalysed by 2-oxoadipate dehydrogenase E1 component: DHTKD1. Then: 4-Carboxy-1-hydroxybutyryl-ThPP + Enzyme N6-(lipoyl)lysine <=> [Dihydrolipoyllysine-residue succinyltransferase] S-glutaryldihydrolipoyllysine + Thiamin diphosphate (R13167, EC 1.2.4.-). Catalysed by 2-oxoadipate dehydrogenase E1 component: DHTKD1.
(6) [Dihydrolipoyllysine-residue succinyltransferase] S-glutaryldihydrolipoyllysine => Glutaryl-CoA. Glutaryl-CoA + Enzyme N6-(dihydrolipoyl)lysine <=> CoA + [Dihydrolipoyllysine-residue succinyltransferase] S-glutaryldihydrolipoyllysine (R02571, EC 2.3.1.61). Catalysed by 2-oxoglutarate dehydrogenase E2 component (dihydrolipoamide succinyltransferase): DLST (113443524).
- Alternative to steps 5-6: 2-Oxoadipate => Glutaryl-CoA. 2-Oxoadipate + CoA + NAD+ <=> Glutaryl-CoA + CO2 + NADH + H+ (R01933, EC 1.2.1.-). Catalysed by dihydrolipoyl dehydrogenase: DLD (113436708); 2-oxoglutarate dehydrogenase E2 component (dihydrolipoamide succinyltransferase): DLST; 2-oxoadipate dehydrogenase E1 component: DHTKD1.
(7) New starting compound: Enzyme N6-(dihydrolipoyl)lysine => Enzyme N6-(lipoyl)lysine. Enzyme N6-(dihydrolipoyl)lysine + NAD+ <=> Enzyme N6-(lipoyl)lysine + NADH + H+ (R07618, EC 1.8.1.4). Catalysed by dihydrolipoyl dehydrogenase: DLD.
(8) From the product of step 6: Glutaryl-CoA => Crotonoyl-CoA. Glutaryl-CoA + Electron-transferring flavoprotein <=> Crotonoyl-CoA + Reduced electron-transferring flavoprotein + CO2 (R02488, EC 1.3.8.6). Catalysed by glutaryl-CoA dehydrogenase: GCDH (113446886).
(9) Crotonoyl-CoA => (S)-3-Hydroxybutanoyl-CoA. (S)-3-Hydroxybutanoyl-CoA <=> Crotonoyl-CoA + H2O (R03026, EC 4.2.1.17). Catalysed by enoyl-CoA hydratase: ECHS1 (113433669); enoyl-CoA hydratase / 3-hydroxyacyl-CoA dehydrogenase / 3,2-trans-enoyl-CoA isomerase: EHHADH (113436767); enoyl-CoA hydratase / long-chain 3-hydroxyacyl-CoA dehydrogenase: HADHA (113441484).
(10) (S)-3-Hydroxybutanoyl-CoA <=> Acetoacetyl-CoA. (S)-3-Hydroxybutanoyl-CoA + NAD+ <=> Acetoacetyl-CoA + NADH + H+ (R01975, EC 1.1.1.35). Catalysed by 3-hydroxyacyl-CoA dehydrogenase: HADH (113434799); enoyl-CoA hydratase / 3-hydroxyacyl-CoA dehydrogenase / 3,2-trans-enoyl-CoA isomerase: EHHADH.

Further reactions:
- Acetoacetyl-CoA => Acetyl-CoA. 2 Acetyl-CoA <=> CoA + Acetoacetyl-CoA (R00238, EC 2.3.1.9). Catalysed by acetyl-CoA C-acetyltransferase: ACAT2 (113439283), ACAT1 (113449889).
- Protein lysine => Procollagen 5-hydroxy-L-lysine. Protein lysine + 2-Oxoglutarate + Oxygen <=> Procollagen 5-hydroxy-L-lysine + Succinate + CO2 (R03376, EC 1.14.11.4). Catalysed by procollagen-lysine,2-oxoglutarate 5-dioxygenase 1: PLOD1 (113450063); procollagen-lysine,2-oxoglutarate 5-dioxygenase 2: PLOD2 (113436878); lysyl hydroxylase/galactosyltransferase/glucosyltransferase: PLOD3 (113449472).
- Procollagen 5-hydroxy-L-lysine => 5-(D-Galactosyloxy)-L-lysine-procollagen. UDP-alpha-D-galactose + Procollagen 5-hydroxy-L-lysine <=> UDP + 5-(D-Galactosyloxy)-L-lysine-procollagen (R03380, EC 2.4.1.50). Catalysed by collagen beta-1,O-galactosyltransferase: COLGALT2 (113438062), COLGALT1 (113444813); lysyl hydroxylase/galactosyltransferase/glucosyltransferase: PLOD3.
- L-Hydroxylysine => 5-Phosphooxy-L-lysine. GTP + L-Hydroxylysine <=> GDP + 5-Phosphooxy-L-lysine (R03378, EC 2.7.1.81). Catalysed by hydroxylysine kinase: HYKK (113442189).
- 5-Phosphooxy-L-lysine => L-2-Aminoadipate 6-semialdehyde. 5-Phosphooxy-L-lysine + H2O <=> L-2-Aminoadipate 6-semialdehyde + Ammonia + Orthophosphate (R10270, EC 4.2.3.134). Catalysed by 5-phosphonooxy-L-lysine phospho-lyase: 113433779.
- Protein lysine => Protein N6-methyl-L-lysine. Protein lysine + S-Adenosyl-L-methionine <=> Protein N6-methyl-L-lysine + S-Adenosyl-L-homocysteine (R03875, EC 2.1.1.354, 2.1.1.355, 2.1.1.356, 2.1.1.357, 2.1.1.359, 2.1.1.360, 2.1.1.361, 2.1.1.364, 2.1.1.367, 2.1.1.370, 2.1.1.371, 2.1.1.60). Catalysed by [histone H3]-lysine9 N-methyltransferase (ecotropic virus integration site 1 protein): 113439707, MECOM (113439788); [histone H3]-lysine4 N-trimethyltransferase ASH1L: ASH1L (113446585); [histone H3]-lysine4 N-trimethyltransferase MLL1: KMT2A (113441927); [histone H3]-lysine4 N-trimethyltransferase MLL3: KMT2C (113448992); [histone H3]-lysine4 N-trimethyltransferase MLL5: KMT2E (113436879); [histone H3]-lysine9 N-trimethyltransferase SUV39H: SUV39H1 (113443263); [histone H3]-lysine9 N-trimethyltransferase EHMT: EHMT1 (113443967), EHMT2 (113449073); [histone H3]-lysine4 N-trimethyltransferase SETD1: SETD1B (113448694), 113452159; [histone H3]-lysine36 N-trimethyltransferase: SETD2 (113452005); [histone H3]-lysine36 N-dimethyltransferase NSD2: NSD2 (113449378); [histone H3]-lysine4 N-dimethyltransferase / [histone H3]-lysine27 N-dimethyltransferase: 113445632, NSD3 (113445684); [histone H3]-lysine4/36 N-trimethyltransferase SMYD: SMYD3 (113433106), SMYD2 (113433277), SMYD1 (113447262); [histone H3]-lysine79 N-trimethyltransferase: DOT1L (113435272); [histone H4]-lysine20 N-methyltransferase SETD8: KMT5A (113448664); [histone H3]-lysine27 N-trimethyltransferase EZH2: EZH2 (113437363); [histone H3]-lysine4 N-methyltransferase: SETD7 (113434727); [histone H3]-lysine9 N-trimethyltransferase PRDM2: PRDM2 (113449723); [histone H3]-lysine36 N-dimethyltransferase SETMAR: 113451183; [histone H3]-lysine4 N-trimethyltransferase MLL4: KMT2B (113437418); [histone H3]-lysine36 N-dimethyltransferase NSD1: NSD1 (113455092); [histone H3]-lysine27 N-trimethyltransferase EZH1: EZH1 (113447275); [histone H3]-lysine9 N-trimethyltransferase SETDB2: SETDB2 (113440927); calmodulin-lysine N-methyltransferase: CAMKMT (113433326); [histone H4]-lysine20 N-methyltransferase PRDM6: PRDM6 (113445479); [histone H3]-lysine9 N-methyltransferase: PRDM16 (113451882).
- Protein N6-methyl-L-lysine => Protein N6,N6-dimethyl-L-lysine. S-Adenosyl-L-methionine + Protein N6-methyl-L-lysine <=> S-Adenosyl-L-homocysteine + Protein N6,N6-dimethyl-L-lysine (R04866, EC 2.1.1.354, 2.1.1.355, 2.1.1.356, 2.1.1.357, 2.1.1.359, 2.1.1.360, 2.1.1.362, 2.1.1.370, 2.1.1.371, 2.1.1.60). Catalysed by [histone H3]-lysine4 N-trimethyltransferase ASH1L: ASH1L; [histone H3]-lysine4 N-trimethyltransferase MLL1: KMT2A; [histone H3]-lysine4 N-trimethyltransferase MLL3: KMT2C; [histone H3]-lysine4 N-trimethyltransferase MLL5: KMT2E; [histone H3]-lysine9 N-trimethyltransferase SUV39H: SUV39H1; [histone H3]-lysine9 N-trimethyltransferase EHMT: EHMT1, EHMT2; [histone H3]-lysine4 N-trimethyltransferase SETD1: SETD1B, 113452159; [histone H3]-lysine36 N-trimethyltransferase: SETD2; [histone H3]-lysine36 N-dimethyltransferase NSD2: NSD2; [histone H3]-lysine4 N-dimethyltransferase / [histone H3]-lysine27 N-dimethyltransferase: 113445632, NSD3; [histone H3]-lysine4/36 N-trimethyltransferase SMYD: SMYD3, SMYD2, SMYD1; [histone H3]-lysine79 N-trimethyltransferase: DOT1L; [histone H4]-N-methyl-L-lysine20 N-methyltransferase: KMT5B (113440324), KMT5C (113443539); [histone H3]-lysine27 N-trimethyltransferase EZH2: EZH2; [histone H3]-lysine9 N-trimethyltransferase PRDM2: PRDM2; [histone H3]-lysine36 N-dimethyltransferase SETMAR: 113451183; [histone H3]-lysine4 N-trimethyltransferase MLL4: KMT2B; [histone H3]-lysine36 N-dimethyltransferase NSD1: NSD1; [histone H3]-lysine27 N-trimethyltransferase EZH1: EZH1; [histone H3]-lysine9 N-trimethyltransferase SETDB2: SETDB2; calmodulin-lysine N-methyltransferase: CAMKMT.
- Protein N6,N6-dimethyl-L-lysine => Protein N6,N6,N6-trimethyl-L-lysine. S-Adenosyl-L-methionine + Protein N6,N6-dimethyl-L-lysine <=> S-Adenosyl-L-homocysteine + Protein N6,N6,N6-trimethyl-L-lysine (R04867, EC 2.1.1.354, 2.1.1.355, 2.1.1.356, 2.1.1.359, 2.1.1.360, 2.1.1.366, 2.1.1.60). Catalysed by [histone H3]-lysine4 N-trimethyltransferase ASH1L: ASH1L; [histone H3]-lysine4 N-trimethyltransferase MLL1: KMT2A; [histone H3]-lysine4 N-trimethyltransferase MLL3: KMT2C; [histone H3]-lysine4 N-trimethyltransferase MLL5: KMT2E; [histone H3]-lysine9 N-trimethyltransferase SUV39H: SUV39H1; [histone H3]-lysine9 N-trimethyltransferase EHMT: EHMT1, EHMT2; [histone H3]-N6,N6-dimethyl-lysine9 N-methyltransferase: 113452534, SETDB1 (113452537); [histone H3]-lysine4 N-trimethyltransferase SETD1: SETD1B, 113452159; [histone H3]-lysine36 N-trimethyltransferase: SETD2; [histone H3]-lysine36 N-dimethyltransferase NSD2: NSD2; [histone H3]-lysine4 N-dimethyltransferase / [histone H3]-lysine27 N-dimethyltransferase: 113445632, NSD3; [histone H3]-lysine4/36 N-trimethyltransferase SMYD: SMYD3, SMYD2, SMYD1; [histone H3]-lysine79 N-trimethyltransferase: DOT1L; [histone H3]-lysine27 N-trimethyltransferase EZH2: EZH2; [histone H3]-lysine9 N-trimethyltransferase PRDM2: PRDM2; [histone H3]-lysine4 N-trimethyltransferase MLL4: KMT2B; [histone H3]-lysine36 N-dimethyltransferase NSD1: NSD1; [histone H3]-lysine27 N-trimethyltransferase EZH1: EZH1; [histone H3]-lysine9 N-trimethyltransferase SETDB2: SETDB2; calmodulin-lysine N-methyltransferase: CAMKMT.
- N6,N6,N6-Trimethyl-L-lysine => (3S)-3-Hydroxy-N6,N6,N6-trimethyl-L-lysine. N6,N6,N6-Trimethyl-L-lysine + 2-Oxoglutarate + Oxygen <=> (3S)-3-Hydroxy-N6,N6,N6-trimethyl-L-lysine + Succinate + CO2 (R03451, EC 1.14.11.8). Catalysed by trimethyllysine dioxygenase: TMLHE (113437829).
- 4-Trimethylammoniobutanal => 4-Trimethylammoniobutanoate. 4-Trimethylammoniobutanal + NAD+ + H2O <=> 4-Trimethylammoniobutanoate + NADH + H+ (R03283, EC 1.2.1.3, 1.2.1.47). Catalysed by aldehyde dehydrogenase (NAD+): ALDH16A1 (113443752), ALDH2 (113448707), ALDH3A2 (113453339); aldehyde dehydrogenase family 9 member A1: ALDH9A1 (113448144); aldehyde dehydrogenase family 7 member A1: ALDH7A1.
- 4-Trimethylammoniobutanoate => Carnitine. 4-Trimethylammoniobutanoate + 2-Oxoglutarate + Oxygen <=> Carnitine + Succinate + CO2 (R02397, EC 1.14.11.1). Catalysed by gamma-butyrobetaine dioxygenase: BBOX1 (113440094).

Name of this pathway: Lysine degradation - Pseudonaja textilis (eastern brown snake)
KEGG pathway ptex00310
Class: Metabolism > Amino acid metabolism

Modules complete in this genome:
- Lysine degradation, lysine => saccharopine => acetoacetyl-CoA (M00032)
